AGORA2 Lactococcus lactis subsp cremoris NZ9000: Cholesterol metabolism
Organism: Lactococcus lactis subsp cremoris NZ9000
5 reactions and 5 genes.
Reactions are grouped by the subsystem they have in other AGORA2 strains.

1. Dimethylallyltranstransferase, EC 2.5.1.1
   Dimethylallyl diphosphate + Isopentenyl diphosphate → Geranyl diphosphate + Diphosphate  (cytoplasm)
   Genes: unknown genes and LLNZ_RS08490 and unknown gene

2. Geranyltranstransferase, EC 2.5.1.10
   Geranyl diphosphate + Isopentenyl diphosphate → Farnesyl diphosphate + Diphosphate  (cytoplasm)
   Genes: unknown genes and LLNZ_RS08490 and unknown gene

3. Farnesyltranstransferase, EC 2.5.1.29
   Farnesyl diphosphate + Isopentenyl diphosphate → 2-trans,6-trans,10-trans-geranylgeranyl diphosphate(3-) + Diphosphate  (cytoplasm)
   Genes: LLNZ_RS05650 or LLNZ_RS01035 or LLNZ_RS05655

4. Farnesyltranstransferase (Trans, Trans, Cis-Geranylgeranyl Diphosphate-Generating), EC 2.5.1.-
   Farnesyl diphosphate + Isopentenyl diphosphate → Diphosphate + trans,trans,cis-Geranylgeranyl diphosphate  (cytoplasm)
   Genes: LLNZ_RS12095

5. (R)-Mevalonate:NADP+ Oxidoreductase (Coa Acylating), EC 1.1.1.34
   CoA + (R)-mevalonate + 2 NADP+ ⇌ 2 H+ + Hydroxymethylglutaryl-CoA + 2 NADPH  (cytoplasm)